Organism: Marisediminitalea aggregata. Proteins placed by automatic annotation (unreviewed entries).

Sub-pathway: acetyl-CoA from acetate
Step 1 of 2: acetate kinase (EC 2.7.2.1). Genes: ackA (SAMN05216361_0394, A0A1M5EH36)
  acetate + ATP = acetyl phosphate + ADP [RHEA:11352]

Pathway: acetyl-CoA biosynthesis (metabolic intermediate biosynthesis) in Marisediminitalea aggregata.
